PHAs Metabolism in Oceanospirillum maris DSM 6286
Subsystem of EMBL GEMs Oceanospirillum maris DSM 6286, a genome-scale metabolic model of Oceanospirillum maris DSM 6286. It holds 24 reactions and 3 genes.
The model file names no subsystems; reactions are grouped by the subsystem or pathway that their identifiers have in BiGG, VMH, KEGG or MetaCyc, so a group may be only a fragment of its pathway.

1. 3 Hydroxyacyl ACPCoA Transacylase (3HAACOAT100)
   (R)-3-Hydroxydecanoyl-[acyl-carrier protein] + CoA <-> Acyl carrier protein + (R)-Hydroxydecanoyl-CoA  (cytosol)

2. 3 Hydroxyacyl ACPCoA Transacylase (3HAACOAT120)
   (R)-3-Hydroxydodecanoyl-[acyl-carrier protein] + CoA <-> Acyl carrier protein + (R)-3-Hydroxydodecanoyl-CoA  (cytosol)

3. 3 Hydroxyacyl ACPCoA Transacylase (3HAACOAT140)
   (R)-3-Hydroxytetradecanoyl-[acyl-carrier protein] + CoA <-> Acyl carrier protein + (R)-3-hydroxytetradecanoyl-coa  (cytosol)

4. 3 Hydroxyacyl ACPCoA Transacylase (3HAACOAT60)
   (R)-3-Hydroxyhexanoyl-[acyl-carrier protein] + CoA <-> Acyl carrier protein + (R)-Hydroxyhexanoyl-CoA  (cytosol)

5. 3 Hydroxyacyl ACPCoA Transacylase (3HAACOAT80)
   (R)-3-Hydroxyoctanoyl-[acyl-carrier protein] + CoA <-> Acyl carrier protein + (R)-Hydroxyoctanoyl-CoA  (cytosol)

6. PHAPC80
   (R)-Hydroxyoctanoyl-CoA + Medium-chain length Polyhydroxyalkanoate growing. -> CoA + C8:0-Medium-chain length Polyhydroxyalkanoate.  (cytosol)
   Genes: WP_084632146.1

7. DPHAPC80
   CoA + C8:0-Medium-chain length Polyhydroxyalkanoate. -> (R)-Hydroxyoctanoyl-CoA + Medium-chain length Polyhydroxyalkanoate growing.  (cytosol)
   Genes: WP_051206501.1

8. 3R  3 Hydroxyacyl CoANADP oxidoreductase (RHACOAR80), EC 1.1.1.36
   3-Oxooctanoyl-CoA + H+ + NADPH <-> NADP+ + (R)-Hydroxyoctanoyl-CoA  (cytosol)
   Genes: WP_028302886.1

9. PHAPC100
   (R)-Hydroxydecanoyl-CoA + Medium-chain length Polyhydroxyalkanoate growing. -> CoA + C10:0-Medium-chain length Polyhydroxyalkanoate.  (cytosol)
   Genes: WP_084632146.1

10. DPHAPC100
   CoA + C10:0-Medium-chain length Polyhydroxyalkanoate. -> (R)-Hydroxydecanoyl-CoA + Medium-chain length Polyhydroxyalkanoate growing.  (cytosol)
   Genes: WP_051206501.1

11. 3R  3 Hydroxyacyl CoANADP oxidoreductase (RHACOAR100), EC 1.1.1.36
   3-Oxodecanoyl-CoA + H+ + NADPH <-> NADP+ + (R)-Hydroxydecanoyl-CoA  (cytosol)
   Genes: WP_028302886.1

12. PHAPC120
   (R)-3-Hydroxydodecanoyl-CoA + Medium-chain length Polyhydroxyalkanoate growing. -> CoA + C12:0-Medium-chain length Polyhydroxyalkanoate.  (cytosol)
   Genes: WP_084632146.1

13. DPHAPC120
   CoA + C12:0-Medium-chain length Polyhydroxyalkanoate. -> (R)-3-Hydroxydodecanoyl-CoA + Medium-chain length Polyhydroxyalkanoate growing.  (cytosol)
   Genes: WP_051206501.1

14. R  Hydroxyacyl CoANADP oxidoreductase (RHACOAR120)
   3-Oxododecanoyl-CoA + H+ + NADPH <-> NADP+ + (R)-3-Hydroxydodecanoyl-CoA  (cytosol)
   Genes: WP_028302886.1

15. PHAPC121
   (R)-Hydroxydodecanoyl-5-en-CoA + Medium-chain length Polyhydroxyalkanoate growing. -> CoA + C12:1-Medium-chain length Polyhydroxyalkanoate.  (cytosol)
   Genes: WP_084632146.1

16. DPHAPC121
   CoA + C12:1-Medium-chain length Polyhydroxyalkanoate. -> (R)-Hydroxydodecanoyl-5-en-CoA + Medium-chain length Polyhydroxyalkanoate growing.  (cytosol)
   Genes: WP_051206501.1

17. PHAPC140
   (R)-3-hydroxytetradecanoyl-coa + Medium-chain length Polyhydroxyalkanoate growing. -> CoA + C14:0-Medium-chain length Polyhydroxyalkanoate.  (cytosol)
   Genes: WP_084632146.1

18. DPHAPC140
   CoA + C14:0-Medium-chain length Polyhydroxyalkanoate. -> (R)-3-hydroxytetradecanoyl-coa + Medium-chain length Polyhydroxyalkanoate growing.  (cytosol)
   Genes: WP_051206501.1

19. 3R  3 Hydroxyacyl CoANADP oxidoreductase (RHACOAR140), EC 1.1.1.36
   3-Oxotetradecanoyl-CoA + H+ + NADPH <-> NADP+ + (R)-3-hydroxytetradecanoyl-coa  (cytosol)
   Genes: WP_028302886.1

20. PHAPC141
   (R)-3-hydroxy-cis-myristol-7-eoyl-CoA + Medium-chain length Polyhydroxyalkanoate growing. -> CoA + C14:1-Medium-chain length Polyhydroxyalkanoate.  (cytosol)
   Genes: WP_084632146.1

21. DPHAPC141
   CoA + C14:1-Medium-chain length Polyhydroxyalkanoate. -> (R)-3-hydroxy-cis-myristol-7-eoyl-CoA + Medium-chain length Polyhydroxyalkanoate growing.  (cytosol)
   Genes: WP_051206501.1

22. PHAPC60
   (R)-Hydroxyhexanoyl-CoA + Medium-chain length Polyhydroxyalkanoate growing. -> CoA + C6:0-Medium-chain length Polyhydroxyalkanoate  (cytosol)
   Genes: WP_084632146.1

23. DPHAPC60
   CoA + C6:0-Medium-chain length Polyhydroxyalkanoate -> (R)-Hydroxyhexanoyl-CoA + Medium-chain length Polyhydroxyalkanoate growing.  (cytosol)
   Genes: WP_051206501.1

24. 3R  3 Hydroxyacyl CoANADP oxidoreductase (RHACOAR60), EC 1.1.1.36
   3-Oxohexanoyl-CoA + H+ + NADPH <-> NADP+ + (R)-Hydroxyhexanoyl-CoA  (cytosol)
   Genes: WP_028302886.1

Genes: WP_051206501.1, WP_084632146.1, WP_028302886.1